Organism: Actinobacillus indolicus. Proteins placed by automatic annotation (unreviewed entries).

Sub-pathway: L-threonine from L-aspartate
Step 1 of 5: aspartate kinase (EC 2.7.2.4). Genes: lysC (EXH44_00440, A0A4P7CFY1)
  L-aspartate + ATP = 4-phospho-L-aspartate + ADP [RHEA:23776]
Step 1 of 5: aspartate kinase (EC 2.7.2.4); homoserine dehydrogenase (EC 1.1.1.3). Genes: thrA (EXH44_09680, A0A4P7CMS5)
  L-aspartate + ATP = 4-phospho-L-aspartate + ADP [RHEA:23776]
  L-homoserine + NAD(+) = L-aspartate 4-semialdehyde + NADH + H(+) [RHEA:15757]
  L-homoserine + NADP(+) = L-aspartate 4-semialdehyde + NADPH + H(+) [RHEA:15761]
Step 2 of 5: aspartate-semialdehyde dehydrogenase (EC 1.2.1.11). Genes: asd (EXH44_03895, A0A4P7CJH1)
  L-aspartate 4-semialdehyde + phosphate + NADP(+) = 4-phospho-L-aspartate + NADPH + H(+) [RHEA:24284]
Step 4 of 5: homoserine kinase (EC 2.7.1.39). Genes: thrB (EXH44_09675, A0A4V1AY83)
  L-homoserine + ATP = O-phospho-L-homoserine + ADP + H(+) [RHEA:13985]
Step 5 of 5: threonine synthase (EC 4.2.3.1). Genes: thrC (EXH44_06165, A0A4P7CKQ0)
  O-phospho-L-homoserine + H2O = L-threonine + phosphate [RHEA:10840]

Pathway: L-threonine biosynthesis (amino-acid biosynthesis) in Actinobacillus indolicus.
